Organism: Cardiobacterium valvarum. Proteins placed by automatic annotation (unreviewed entries).

Sub-pathway: 7,8-dihydrofolate from 2-amino-4-hydroxy-6-hydroxymethyl-7,8-dihydropteridine diphosphate and 4-aminobenzoate
Step 1 of 2: dihydropteroate synthase (EC 2.5.1.15). Genes: folP (NCTC13294_00744, A0A381E2U2)
  (7,8-dihydropterin-6-yl)methyl diphosphate + 4-aminobenzoate = 7,8-dihydropteroate + diphosphate [RHEA:19949]
Step 2 of 2: tetrahydrofolate synthase (EC 6.3.2.17); dihydrofolate synthase (EC 6.3.2.12). Genes: folC (NCTC13294_00614, A0A381E1W5)
  (6S)-5,6,7,8-tetrahydrofolyl-(gamma-L-Glu)(n) + L-glutamate + ATP = (6S)-5,6,7,8-tetrahydrofolyl-(gamma-L-Glu)(n+1) + ADP + phosphate + H(+) [RHEA:10580]
  7,8-dihydropteroate + L-glutamate + ATP = 7,8-dihydrofolate + ADP + phosphate + H(+) [RHEA:23584]
  (6R)-5,10-methylenetetrahydrofolyl-(gamma-L-Glu)(n) + L-glutamate + ATP = (6R)-5,10-methylenetetrahydrofolyl-(gamma-L-Glu)(n+1) + ADP + phosphate + H(+) [RHEA:51912]
  10-formyltetrahydrofolyl-(gamma-L-Glu)(n) + L-glutamate + ATP = 10-formyltetrahydrofolyl-(gamma-L-Glu)(n+1) + ADP + phosphate + H(+) [RHEA:51904]

Sub-pathway: 5,6,7,8-tetrahydrofolate from 7,8-dihydrofolate
Step 1 of 1: dihydrofolate reductase (EC 1.5.1.3). Genes: dfrA (NCTC13294_02061, A0A381ECS6)
  (6S)-5,6,7,8-tetrahydrofolate + NADP(+) = 7,8-dihydrofolate + NADPH + H(+) [RHEA:15009]

Not placed at a step:
Other members. Genes: folK (NCTC13294_00043, A0A381DWE2)

Pathway: tetrahydrofolate biosynthesis (cofactor biosynthesis) in Cardiobacterium valvarum.
